Chromatin organisation > post-translational histone modification > histone acetylation > NuA4 histone acetyltransferase complex > Piccolo module > component EAF6
Panicum hallii, MapMan bin assignment (PLAZA 5.0)

Identifier: 12.3.1.1.1.2
Parent bin: Chromatin organisation > post-translational histone modification > histone acetylation > NuA4 histone acetyltransferase complex > Piccolo module

Genes assigned to this bin (1):
- Pahal.1G365100
